Lipoprotein biosynthesis (diacylglyceryl transfer) in Sphingomonas melonis

Class: Protein modification. Proteins placed by automatic annotation (unreviewed entries).

Member: phosphatidylglycerol--prolipoprotein diacylglyceryl transferase (EC 2.5.1.145). Genes: lgt (HD841_000108, A0A7Y9K0V2)
  L-cysteinyl-[prolipoprotein] + a 1,2-diacyl-sn-glycero-3-phospho-(1'-sn-glycerol) = an S-1,2-diacyl-sn-glyceryl-L-cysteinyl-[prolipoprotein] + sn-glycerol 1-phosphate + H(+) [RHEA:56712]
